Biotin metabolism - Plautia stali symbiont
KEGG pathway psts00780
Organism: Plautia stali symbiont (Prokaryotes > Bacteria > Enterobacteria > unclassified Enterobacteriaceae)
Derived from the reference map by orthology, which does not show that the pathway is active here.
Only part of this genome's gene assignments is listed here.
Class: Metabolism > Metabolism of cofactors and vitamins

Pimeloyl-ACP biosynthesis, BioC-BioH pathway, malonyl-ACP => pimeloyl-ACP (module M00572, complete in this genome)
(1) Malonyl-[acyl-carrier protein] => Malonyl-[acp] methyl ester. S-Adenosyl-L-methionine + Malonyl-[acyl-carrier protein] <=> S-Adenosyl-L-homocysteine + Malonyl-[acp] methyl ester (R09543, EC 2.1.1.197). Catalysed by malonyl-CoA O-methyltransferase: E05_08660.
(2) Malonyl-[acp] methyl ester => 3-Ketoglutaryl-[acp] methyl ester. Malonyl-[acp] methyl ester + Malonyl-[acyl-carrier protein] <=> 3-Ketoglutaryl-[acp] methyl ester + CO2 + Acyl-carrier protein (R10115, EC 2.3.1.179, 2.3.1.41). Catalysed by 3-oxoacyl-[acyl-carrier-protein] synthase I: E05_22800; 3-oxoacyl-[acyl-carrier-protein] synthase II: fabF (E05_36770), fabF3 (E05_37400).
(3) 3-Ketoglutaryl-[acp] methyl ester => 3-Hydroxyglutaryl-[acp] methyl ester. 3-Ketoglutaryl-[acp] methyl ester + NADPH + H+ <=> 3-Hydroxyglutaryl-[acp] methyl ester + NADP+ (R10116, EC 1.1.1.100). Catalysed by 3-oxoacyl-[acyl-carrier protein] reductase: E05_19060.
(4) 3-Hydroxyglutaryl-[acp] methyl ester => Enoylglutaryl-[acp] methyl ester. 3-Hydroxyglutaryl-[acp] methyl ester <=> Enoylglutaryl-[acp] methyl ester + H2O (R10117, EC 4.2.1.59). Catalysed by 3-hydroxyacyl-[acyl-carrier-protein] dehydratase: E05_03100.
(5) Enoylglutaryl-[acp] methyl ester => Glutaryl-[acp] methyl ester. Enoylglutaryl-[acp] methyl ester + NADPH + H+ <=> Glutaryl-[acp] methyl ester + NADP+ (R10118, EC 1.3.1.10). Catalysed by enoyl-[acyl-carrier protein] reductase I: E05_16460.
(6) Glutaryl-[acp] methyl ester => 3-Ketopimeloyl-[acp] methyl ester. Glutaryl-[acp] methyl ester + Malonyl-[acyl-carrier protein] <=> 3-Ketopimeloyl-[acp] methyl ester + CO2 + Acyl-carrier protein (R10119, EC 2.3.1.179, 2.3.1.41). Catalysed by 3-oxoacyl-[acyl-carrier-protein] synthase I: E05_22800; 3-oxoacyl-[acyl-carrier-protein] synthase II: fabF, fabF3.
(7) 3-Ketopimeloyl-[acp] methyl ester => 3-Hydroxypimeloyl-[acp] methyl ester. 3-Ketopimeloyl-[acp] methyl ester + NADPH + H+ <=> 3-Hydroxypimeloyl-[acp] methyl ester + NADP+ (R10120, EC 1.1.1.100). Catalysed by 3-oxoacyl-[acyl-carrier protein] reductase: E05_19060.
(8) 3-Hydroxypimeloyl-[acp] methyl ester => Enoylpimeloyl-[acp] methyl ester. 3-Hydroxypimeloyl-[acp] methyl ester <=> Enoylpimeloyl-[acp] methyl ester + H2O (R10121, EC 4.2.1.59). Catalysed by 3-hydroxyacyl-[acyl-carrier-protein] dehydratase: E05_03100.
(9) Enoylpimeloyl-[acp] methyl ester => Pimeloyl-[acyl-carrier protein] methyl ester. Enoylpimeloyl-[acp] methyl ester + NADPH + H+ <=> Pimeloyl-[acyl-carrier protein] methyl ester + NADP+ (R10122, EC 1.3.1.10). Catalysed by enoyl-[acyl-carrier protein] reductase I: E05_16460.
(10) Pimeloyl-[acyl-carrier protein] methyl ester => Pimeloyl-[acyl-carrier protein]. Pimeloyl-[acyl-carrier protein] methyl ester + H2O <=> Pimeloyl-[acyl-carrier protein] + Methanol (R09725, EC 3.1.1.85). Catalysed by pimeloyl-[acyl-carrier protein] methyl ester esterase: bioH (E05_41560).

Biotin biosynthesis, pimeloyl-ACP/CoA => biotin (module M00123, complete in this genome)
(1) Pimeloyl-[acyl-carrier protein] => 8-Amino-7-oxononanoate. Pimeloyl-[acyl-carrier protein] + L-Alanine <=> 8-Amino-7-oxononanoate + Acyl-carrier protein + CO2 (R10124, EC 2.3.1.47). Catalysed by 8-amino-7-oxononanoate synthase: E05_08650.
(2) New starting compound: Pimeloyl-CoA => 8-Amino-7-oxononanoate. Pimeloyl-CoA + L-Alanine <=> 8-Amino-7-oxononanoate + CoA + CO2 (R03210, EC 2.3.1.47). Catalysed by 8-amino-7-oxononanoate synthase: E05_08650.
(3) 8-Amino-7-oxononanoate => 7,8-Diaminononanoate. S-Adenosyl-L-methionine + 8-Amino-7-oxononanoate <=> S-Adenosyl-4-methylthio-2-oxobutanoate + 7,8-Diaminononanoate (R03231, EC 2.6.1.62). Catalysed by adenosylmethionine---8-amino-7-oxononanoate aminotransferase: E05_08630.
(4) 7,8-Diaminononanoate => Dethiobiotin. Reaction R03182.
(5) Dethiobiotin => Biotin. Dethiobiotin + Sulfur donor + 2 S-Adenosyl-L-methionine + 2 e- + 2 H+ <=> Biotin + 2 L-Methionine + 2 5'-Deoxyadenosine (R01078, EC 2.8.1.6). Catalysed by biotin synthase: E05_08640.

Further reactions
* Biotin => Biotinyl-5'-AMP. ATP + Biotin <=> Diphosphate + Biotinyl-5'-AMP (R01074, EC 6.3.4.15). Catalysed by BirA family transcriptional regulator, biotin operon repressor / biotin---[acetyl-CoA-carboxylase] ligase: E05_01060.
* Biotinyl-5'-AMP => Holo-[carboxylase]. Biotinyl-5'-AMP + Apo-[carboxylase] <=> AMP + Holo-[carboxylase] (R05145, EC 6.3.4.15). Catalysed by BirA family transcriptional regulator, biotin operon repressor / biotin---[acetyl-CoA-carboxylase] ligase: E05_01060.
* Biotin sulfoxide => Biotin. Biotin sulfoxide + NADPH + H+ <=> Biotin + NADP+ + H2O (R10127, EC 1.-.-.-). Catalysed by biotin/methionine sulfoxide reductase: E05_46830, bisc3 (E05_46840).

Modules complete in this genome
* Biotin biosynthesis, pimeloyl-ACP/CoA => biotin (M00123)
* Pimeloyl-ACP biosynthesis, BioC-BioH pathway, malonyl-ACP => pimeloyl-ACP (M00572)
